# complement component 5 deficiency

Organism: Mus musculus
Source: Rat Genome Database disease ontology annotations
Evidence codes: ISO sequence orthology

A complement deficiency that is characterized by susceptibility to recurrent bacterial infections especially to infections of enveloped organisms, and has material basis in mutation in the complement component 5 (C5) gene on chromosome 9q33.2 that encodes the fifth component of complenent, a part of the innate immune system.

Genes annotated directly (1):
- Hc (hemolytic complement): ISO from CTD; ISO from OMIM; ISO from ClinVar PMID:17576681

Identifier: DOID:8158
Synonyms: C5D; C5 deficiency; dysfunction of the fifth component of complement (C5); Leiner disease
Parent terms: is a complement deficiency
